MapMan bin: Protein homeostasis > ubiquitin-proteasome system > ubiquitin-fold protein conjugation
Species: Brassica napus
Database: MapMan bin assignment (PLAZA 5.0)
Identifier: 19.2.2
Parent bin: Protein homeostasis > ubiquitin-proteasome system
Child terms with annotated genes: Protein homeostasis > ubiquitin-proteasome system > ubiquitin-fold protein conjugation > ubiquitin conjugation (ubiquitylation) (1081); Protein homeostasis > ubiquitin-proteasome system > ubiquitin-fold protein conjugation > SUMO conjugation (sumoylation) (64); Protein homeostasis > ubiquitin-proteasome system > ubiquitin-fold protein conjugation > RUB/NEDD8 conjugation (neddylation) (40); Protein homeostasis > ubiquitin-proteasome system > ubiquitin-fold protein conjugation > HUB conjugation (2); Protein homeostasis > ubiquitin-proteasome system > ubiquitin-fold protein conjugation > MUB conjugation (56); Protein homeostasis > ubiquitin-proteasome system > ubiquitin-fold protein conjugation > UFM conjugation (12); Protein homeostasis > ubiquitin-proteasome system > ubiquitin-fold protein conjugation > URM conjugation (3); Protein homeostasis > ubiquitin-proteasome system > ubiquitin-fold protein conjugation > Cullin-based ubiquitylation complexes (415)

Protein homeostasis > ubiquitin-proteasome system > ubiquitin-fold protein conjugation > ubiquitin conjugation (ubiquitylation) (1081):
C06p52980, A03p00270, C07p61360, C08p37460, A08p31860, C09p70350, A09p62290, C05p60920, C08p45750, C03p35440, A08p08940, C03p15830, C08p02280, A03p52000, A07p03260, C03p67260, A06p03960, C03p70680, C04p55940, A02p14690, A02p23440, A03p38710, C05p43960, C07p07630, A01p05790,
C02p62330, C09p73410, A02p28820, C05p22470, A08p21850, C09p33930, C05p15670, C08p45620, A05p01920, C02p13930, C07p40800, C05p31810, C06p16430, C05p45760, C06p30480, C03p31640, A03p48870, C08p44210, A03p63590, C09p75020, C09p66140, C09p28770, A03p64220, A05p06680, C08p52240,
C08p17810, A04p01070, A01p02880, C02p42400, C02p37350, A06p29650, C09p66470, C02p62480, A09p47490, C06p05420, A08p19910, C08p17600, C03p26300, C08p10400, A09p10790, A06p26440, A03p54910, C04p60940, C05p25840, A06p10430, C06p27970, C03p26420, C03p28070, C04p44810, A03p22970,
A07p36240, A09p23960, A07p19820, A03p39920, C01p24250, A05p09880, A03p40780, A09p33800, C08p36060, A10p17380, C07p50560, A06p28780, C06p27480, C04p05920, C03p63810, A01p35280, A09p60490, C01p47630, A09p18120, A04p26910, C03p23210, C09p57320, A05p21580, A10p27220, A05p34370,
C08p38670, A10p04600, A05p41860, A06p01140, C01p40620, C03p49660, C06p21190, C09p11760, A09p41690, C03p77170, C01p47620, C02p10140, C09p22540, A02p21750, A08p04160, A02p29270, A01p11590, C06p33860, C02p06740, C07p38150, A02p35610, A07p25490, C07p61680, A07p34360, A06p21350,
C03p48390, C03p33080, C04p46800, A06p33940, A07p19520, C05p53080, C06p19690, A07p33480, C02p00700, A09p02320, C03p69970, C06p15320, A03p19860, C01p08660, C05p21620, C07p46970, A05p24990, C05p04240, C03p20750, C02p11580, A07p38480, A08p12150, A03p39130, A04p00930, A07p40210,
C05p11130, C03p02430, C09p02880, A06p31450, C06p28370, A04p24410, A03p19840, A03p02080, A07p00120, C03p70440, BNapus_Darmor_BZH_scaffold_38p00020, C02p05350, C08p31280, C02p40120, A09p62170, C05p36320, C06p09930, A06p05870, C06p46380, A06p43500, A06p44520, A08p31240, C08p43970, C09p03730, C04p20590,
A08p20160, A09p57060, C06p29930, A09p07750, C03p92550, C04p72050, C07p25210, A05p39360, A06p08870, C07p00280, C06p48890, A02p17790, C09p57380, A03p00950, C08p40050, C05p19370, C04p01890, C02p49300, C08p03940, C03p13540, C08p16840, C06p16130, A03p23510, A05p17130, A02p13490,
C03p36560, C08p31840, C02p37930, A06p43360, C08p06970, C06p48560, C07p14180, C03p87250, A07p18400, C04p30150, A03p12040, C05p59930, A07p05240, A04p11090, C06p41330, C02p39750, C01p26690, A07p39620, C03p89580, A05p10470, A09p53250, A05p42380, C05p31970, A02p22390, A02p13680,
C03p07630, C01p02240, C03p72040, C05p59920, C08p21810, A08p26000, A08p27550, A10p31070, C01p45290, C03p09840, C07p59690, C01p02630, C03p62690, C08p20360, A02p21600, C02p29470, A04p34000, A09p63230, A08p28280, A05p44440, A08p27970, A08p06170, A01p16520, A07p14350, C05p01320,
A03p37880, C06p50610, C06p48990, C05p15110, C09p66640, A06p20920, C09p10310, A04p34370, A07p35370, C04p69650, C06p32050, A02p01600, A08p26520, C01p24750, C03p42100, C06p43410, C06p53260, A02p11290, C09p73630, A03p13740, C09p49610, A07p22460, C05p02550, C06p49440, C07p26020,
A03p35210, A10p10600, A04p24210, C04p34330, A08p20330, A03p04500, A05p17410, A05p32890, C08p47130, C06p18980, C06p19350, A07p19570, C01p11770, A05p10700, C08p04350, A02p22180, C09p27500, A10p30910, A09p09880, C08p36620, C05p23100, C04p31090, A01p09960, A02p33090, C04p01430,
A04p26230, A07p27450, A01p37610, C05p15520, A04p27430, C05p52140, A03p25450, C04p72900, A03p62030, A06p30330, A02p08630, A07p20210, A01p26270, A09p50860, A06p27230, C05p19250, A01p31700, A10p07070, C04p15080, A03p59400, A03p26240, C06p17960, C09p16810, BNapus_Darmor_BZH_scaffold_118p00210, A10p20610,
A03p35830, A06p47850, A06p37570, C04p40600, C03p19790, C09p73530, C02p63880, C06p22660, C05p23120, C05p59020, C09p69390, C06p12330, C03p47410, C04p18010, C09p71600, A02p42580, C08p18300, A03p60720, A09p52490, C05p10150, A06p45780, A06p19600, C03p75790, C07p32380, A08p29220,
A07p30300, A09p38870, C08p42340, C07p29900, C03p82440, A07p37430, C02p12420, C09p62740, C04p12200, C01p30480, C04p03510, A06p44060, C07p20750, A01p19300, A10p29030, C03p42810, C03p39490, A03p06600, A07p18450, A08p32000, A09p36960, A07p14090, A09p53510, C04p37530, A09p29570,
C04p44770, A05p10710, A01p02430, C09p66550, C09p71020, A06p20090, A02p32180, A02p43070, A07p33500, A04p04560, A08p21270, C09p70290, C05p12220, C04p39810, C04p63620, A04p14480, A01p24450, A06p16810, C08p30040, C09p32400, C07p22780, C03p20960, A05p28500, C08p45820, A10p02780,
A02p38620, C05p58380, C03p89800, C07p22810, C01p47260, A09p38300, C07p25200, C03p45310, C02p62190, C03p05390, C03p42820, A04p18130, A05p00360, A02p17760, C01p23630, A03p30290, C08p10720, C08p20380, A01p29140, A03p17880, C09p14160, C09p42790, A04p15250, C06p48530, A03p22310,
C03p64420, A03p57290, A04p06290, A07p26060, A04p34230, C09p25500, C01p02540, A03p59810, A01p37580, A08p22190, A10p17370, A09p42250, C09p52740, A04p15330, A03p33150, C05p07080, C03p41400, A03p23530, C03p91220, C03p50800, C06p30140, C09p11740, A02p07070, A02p01160, A04p21900,
C09p67030, C04p07810, A09p45510, C08p36400, C09p71640, A05p06570, A02p21540, C01p33340, C04p07670, C01p44240, A09p48300, C09p70300, C03p73520, A01p15280, C07p06800, C06p11110, C07p61770, C04p35920, A05p17890, A04p00330, A08p26550, A07p41000, A04p13020, C09p12050, A05p01650,
C04p58040, C05p22240, A06p27150, C03p43480, C06p41960, A08p01180, C06p46660, A05p18510, A06p35650, C09p12760, A03p28450, C05p46840, A05p24260, C08p38140, A06p03940, A09p55680, C02p50880, C09p51930, A08p03020, A01p36110, A06p03950, A09p40920, A08p18110, A07p15470, C05p17690,
A01p40610, A01p34840, A07p04290, C03p49900, C07p17310, A07p28500, A01p02060, C02p01540, C06p01140, A09p20150, A04p26120, C05p01860, A03p22230, A02p23590, C02p37140, C03p27250, A07p40620, A06p30340, A07p12050, C08p22970, A09p50850, C06p20260, A01p03110, C06p33400, C07p05830,
A06p37530, C09p34780, A08p03770, C04p22180, A01p35680, A04p02750, A01p02330, A05p10320, A07p29460, A04p27400, A03p20470, C03p46550, C03p49720, C07p16330, C04p59000, C07p53290, C09p08650, A04p24420, C03p58000, C05p49590, C04p12760, A07p15480, BNapus_Darmor_BZH_scaffold_78p00190, A07p42040, C08p04330,
A06p20400, C05p61680, A02p05090, A09p49460, C07p58280, C09p16750, A02p26680, A05p39340, C04p13790, C02p29560, C02p62300, A04p22960, C04p02270, A07p44050, C09p18530, A10p15120, A08p22090, A05p04560, A02p17940, C03p62700, A02p42400, C02p40610, C09p66390, A10p32690, C06p52360,
A07p27540, A09p18110, C04p34360, A05p00260, A06p20860, A06p15420, A10p13200, A07p12100, A03p13540, C02p23100, A03p55840, C05p44690, A09p20100, A09p54880, C03p70200, C04p63500, C04p12870, A03p32430, C03p05000, C03p30360, A02p02490, C03p05670, A06p30590, C02p54440, C04p72170,
C02p58100, C03p00420, C06p30370, A09p59060, C09p59740, A09p15250, C07p20760, C03p86070, C07p18060, A09p62370, A02p42440, C07p42900, C02p19960, A07p14100, A04p22850, A06p10230, A03p33300, C03p36040, A01p19670, A03p38350, C01p40590, C05p46530, C04p31300, A09p47700, BNapus_Darmor_BZH_scaffold_109p00070,
A04p31960, C09p47840, C03p40550, C05p38450, C03p80700, A01p17820, C06p17980, A09p45650, C08p35240, C03p56340, C04p00280, A07p07610, A06p29900, C09p53220, C02p23810, C07p55490, C04p67520, C07p20480, A07p23840, A09p48920, A07p25010, C06p35050, C04p19010, A05p32580, A01p37320,
C06p39870, C08p04360, A01p04070, A02p16760, A03p58470, A08p03200, C04p48380, C02p25970, C04p64930, C07p49260, A05p13760, A05p30650, A03p34640, C04p23780, C04p71810, C04p23560, C07p04100, A01p42140, C07p56100, A04p21910, C04p53140, A05p37510, A08p37640, A05p02690, A08p00570,
C03p05710, C05p08820, A07p20740, C02p49760, C04p46900, C03p31350, A09p13960, C08p11090, C05p25620, C07p55790, C04p29810, C06p03900, A08p29900, C01p11760, C06p18390, A06p48140, A03p35220, C03p58440, C03p05930, A09p32790, A02p31860, C01p10590, C04p25090, A04p13170, C09p37430,
C06p40880, C07p19610, C09p11720, C07p33590, C06p42170, C01p13680, C02p29500, A02p42320, C06p47910, C03p59590, A04p33570, C01p32960, A03p34190, A08p36240, C02p61310, C08p30600, C07p05550, C03p34380, C01p44770, C05p56070, A04p11030, C03p61530, C03p41580, C03p92840, A06p12790,
A04p06850, BNapus_Darmor_BZH_scaffold_162p00210, A07p29680, C04p03210, A09p09890, A07p38340, C01p04430, C05p38840, C09p73620, C07p56490, C05p49250, A05p29190, C05p58350, C01p52230, C09p71670, C04p64980, C03p62370, A05p14370, C07p17990, C04p13800, C02p21370, A04p34300, A07p44240, C03p46840, A01p37570,
A10p17320, C03p58700, C04p69660, C06p45140, A03p45400, A07p40180, A08p00780, A09p21530, C03p80120, C04p37000, C08p16620, C02p00890, A03p40830, C07p38590, A07p03600, C03p86540, A01p34710, A03p04680, C05p54480, A05p39980, C06p50580, C04p71340, A10p16740, C09p30850, A10p01320,
A03p17660, C02p29540, C04p00170, C02p33050, C06p40590, C01p06360, A09p03510, C08p46720, C09p57390, A09p05270, A03p50870, A09p67900, A05p41710, A10p16500, A09p55200, A05p30850, A02p07210, A05p09830, A10p29940, A10p32740, C05p03360, A06p21240, C03p63460, A03p04950, A09p13500,
A03p16810, A04p35000, A10p26940, C08p27690, A01p31000, C03p92030, C06p03940, C04p03530, A03p37320, A05p30840, A09p20390, A06p08540, C08p36330, C02p63040, A04p17690, C08p27850, C08p10830, C01p24120, A02p14290, A05p40830, A03p19830, C01p22610, C05p43550, C04p49560, A05p15330,
C05p61990, C08p45930, C03p74650, C03p28050, A09p38760, A03p16530, A07p44450, A06p19830, A09p13990, A03p64350, C09p46960, A03p23520, A09p10160, A09p09220, C05p04260, C03p01230, C02p00860, C05p55000, C09p25550, C03p78620, C07p14220, A03p11630, C01p03460, C09p71420, C04p64300,
A06p13040, C02p29490, A05p35110, A09p60710, C03p31790, A07p23830, C01p22210, C09p50580, C09p11110, A03p29780, A04p28400, A09p63630, A05p05070, C07p54120, A02p00580, A03p34020, C04p58050, A07p19310, C01p19210, A02p13210, C02p18660, A07p40500, A06p34200, C05p55100, C07p08340,
A06p00510, C06p52770, A01p37100, C06p25040, C06p14580, A03p41490, BNapus_Darmor_BZH_scaffold_114p00240, C09p70320, A06p15440, C08p33600, A04p05030, BNapus_Darmor_BZH_scaffold_209p00060, C09p51580, A05p05750, A07p35640, C06p39890, C05p28130, A07p00610, C09p75970, C03p24070, C07p58640, A07p34570, A02p36490, C01p03200, A06p40020,
A09p54560, A06p03210, A07p43680, A10p13660, C03p14130, A09p53820, C06p03950, C09p67040, A08p29260, A01p35780, A05p36100, C02p12590, A01p17610, C06p31520, C04p65710, A01p18660, A09p08890, C08p22160, A02p20670, A07p25750, A05p44270, A10p32610, C08p00120, A01p21340, C09p11730,
A10p24100, C02p03060, A02p17770, A06p08930, C05p46770, C08p15600, A09p09430, A07p21600, C04p40480, A01p09040, A10p04580, A09p27460, A08p25120, A10p17770, A07p27180, A08p31850, C06p25050, A10p01920, A03p29340, C04p69440, C09p05750, C01p45510, A10p27230, A02p11960, C05p46760,
C03p05700, C06p01430, C06p08960, A07p04760, C03p70780, A01p07770, C05p26500, C08p36630, A07p13930, C02p55450, C03p67070, C08p33590, A09p02800, C07p31710, A03p08440, A01p35670, C01p36910, C04p05290, C08p29930, C05p12010, C09p16000, A08p32680, C03p71730, C04p49470, C02p35960,
A03p60760, C03p45950, A06p10180, A02p08230, C05p44720, A05p11630, A06p07310, A09p31880, A07p36020, C01p45300, C02p21790, A08p17530, C07p61170, A04p32160, A05p40840, A04p20230, C09p73570, A03p11260, A02p24080, A05p30240, A07p09190, A02p43740, A08p24140, A09p33680, A05p30920,
A09p18070, C09p10770, C03p40340, C03p05680, A08p30990, A04p32170, A09p12030, C04p11460, A09p22450, A04p00050, A07p16550, A09p25490, C04p29700, C03p23170, C04p61260, C09p02430, C08p22790, C05p58360, A06p33640, A06p13230, A01p09970, C01p13800, C08p19340, C04p03520, A03p26510,
A05p02890, C02p15250, A07p42010, A01p11680, C06p26580, C03p19460, A08p20470, A05p02900, C03p73470, C06p03960, A06p29170, C09p52730, C03p23150, C04p61270, A09p26780, C05p17670, A09p41520, C02p28020, A08p23150, C01p44120, A05p29220, C05p61120, C01p43250, A05p39350, A07p13120,
C05p10540, C04p57990, C01p47020, C02p03730, C07p57850, C02p35590, A10p07110, C02p14400, A08p20090, A09p53620, A07p09210, A08p30610, C09p01640, A06p21040, A09p01530, A03p63900, C08p16850, C07p24240, C08p10280, A03p57980, A04p06970, C05p11980, C03p71410, A05p36580, C02p57840,
A07p01970, C04p06680, C01p39460, C06p43600, A10p30560, A09p47790

Protein homeostasis > ubiquitin-proteasome system > ubiquitin-fold protein conjugation > SUMO conjugation (sumoylation) (64):
- C04p27560
- C06p37830
- A04p16180
- A03p56950
- A04p25290
- A09p34540
- A09p58220
- C03p21370
- A10p13080
- A08p30520
- A04p02890
- C05p16470
- A08p20690
- A05p12840
- A01p16230
- C01p23020
- C01p20220
- C08p41520
- C03p69900
- A07p32110
- C08p49770
- A06p21480
- C04p34530
- C04p30750
- A03p18320
- C07p39360
- C05p06950
- A04p14690
- C04p62350
- C04p48560
- A07p20860
- A10p12430
- C03p73340
- C06p24910
- A06p14180
- C07p55120
- C08p12330
- C09p46830
- C09p45830
- C08p33440
- A06p05760
- C09p04910
- A06p38970
- A04p00670
- A04p20440
- C02p11710
- A10p13070
- A05p34300
- A10p17640
- C08p09990
- C06p20020
- C06p12500
- C04p50650
- C04p16790
- A01p18060
- C01p08130
- A09p50730
- C05p52080
- A09p65700
- C04p16780
- A08p34920
- A05p12850
- C09p53040
- A07p23700

Protein homeostasis > ubiquitin-proteasome system > ubiquitin-fold protein conjugation > RUB/NEDD8 conjugation (neddylation) (40):
A01p02100 A01p40750 A02p06320 A03p09400 A03p10130 A03p37780 A03p64620 A05p10040 A05p13180 A05p36700 A07p09420 A08p10620 A08p22410 A08p35190 A08p36540 A09p12000 A09p67580 A10p03710 A10p19430 A10p20450 BNapus_Darmor_BZH_scaffold_38p01510 C01p02280 C01p52380 C03p10980 C03p11670
C03p45850 C03p79850 C04p17240 C05p03410 C05p55150 C07p14490 C07p61970 C08p01780 C08p10240 C08p42310 C08p51960 C09p14130 C09p55650 C09p57080 C09p70480

Protein homeostasis > ubiquitin-proteasome system > ubiquitin-fold protein conjugation > HUB conjugation (2):
C01p41920, A01p32830

Protein homeostasis > ubiquitin-proteasome system > ubiquitin-fold protein conjugation > MUB conjugation (56):
A09p42710 C06p51840 A09p14190 C07p36080 A10p10830 A03p07150 C01p24430 C03p08140 A03p55670 C04p55270 A09p03210 A03p36400 C05p21080 A03p13700 A03p32730 A07p43150 C02p18480 A03p10220 BNapus_Darmor_BZH_scaffold_113p00120 C03p39830 C02p53600 C03p57490 A06p41580 C07p53910 A02p09330
C07p21760 C09p18000 A09p14880 A10p13370 BNapus_Darmor_BZH_scaffold_167p00090 A03p15210 C09p43140 C09p03410 C02p15480 C03p16070 C07p06860 C03p17740 A08p20270 C08p10490 A05p40090 C03p43990 C04p23750 C07p38350 A03p46040 A04p10830 C01p20280 A01p16280 A01p19360 C09p47330 A07p14800
A02p11150 A07p04320 A02p34920 C09p17100 A08p21320 C05p59160

Protein homeostasis > ubiquitin-proteasome system > ubiquitin-fold protein conjugation > UFM conjugation (12):
A06p20980, A07p11710, A07p27870, A08p26210, A09p67480, A10p04060, C03p70540, C03p74220, C05p03680, C06p30860, C07p17680, C08p51760

Protein homeostasis > ubiquitin-proteasome system > ubiquitin-fold protein conjugation > URM conjugation (3):
- A03p25320
- A04p33960
- C03p30210

Protein homeostasis > ubiquitin-proteasome system > ubiquitin-fold protein conjugation > Cullin-based ubiquitylation complexes (415):
C07p24090, A09p10830, C05p18670, A06p21330, C05p20790, C02p47130, A05p05900, A07p25480, A09p29780, C03p08130, C01p12260, C03p00270, C08p36270, A01p24280, C07p20260, C07p29370, C02p10570, C03p10780, C07p23260, A09p10530, A06p09620, A06p46090, C03p08380, A09p00490, A07p01860,
C07p39430, C03p35920, C08p04700, A05p01710, C06p51220, C05p20770, C05p04060, A01p28080, C03p26970, A09p63870, C04p32770, A02p03030, C02p57550, C08p20820, A09p10860, A04p01010, C06p52070, A01p34910, A02p16790, C07p41450, A01p12820, C08p48850, C06p26510, C08p31550, C05p01630,
A01p01370, A09p42560, C07p24220, C06p27440, C07p23210, A09p11180, C07p24600, C08p22770, C04p01730, A09p44530, C05p61020, C04p01640, C03p61960, A03p10130, A07p25600, C04p06840, A04p27880, C09p35610, A03p22260, C04p60210, C01p49140, C06p27590, C08p29670, A02p42850, A03p65350,
A06p00120, C08p35000, A09p28110, C06p26870, C01p15440, A01p25570, C08p25110, C05p11330, C03p57300, C07p33270, A07p15920, C01p08260, C07p58120, C04p27250, C02p62780, C09p10900, A03p34570, A02p28350, A07p41470, C08p22090, A02p18040, C07p62470, C08p23350, C03p42040, C08p53060,
C07p24160, C03p42020, A05p34130, A07p01550, A05p01450, A06p04160, A09p53460, A03p25530, C01p38310, C04p01960, A03p60210, C06p43110, C08p36450, A03p63980, A04p23770, A07p42630, C07p33690, A08p04380, C03p36510, C06p18770, C07p58110, A02p26050, A10p19430, C02p50810, C03p88610,
A10p04730, C03p63470, C09p31090, C03p51460, A09p36340, C04p67560, A10p04210, A06p30150, C09p02100, A03p28870, A01p06460, C02p44930, C05p51880, A07p16390, A06p04170, C09p32680, A01p03400, A03p30990, C04p45700, C04p02490, A03p25580, A05p10460, A03p66760, C06p10530, C03p83520,
C03p93190, A09p52200, C05p36270, C03p35590, C09p15190, C05p04390, C02p18620, C01p35560, A06p46630, A09p43120, A10p20690, A02p11260, C06p03420, A09p53670, C09p49770, C06p49880, C08p35070, A06p17870, C04p52350, A08p00320, A03p07310, A05p16920, C08p47860, C02p40630, A04p11970,
A09p47600, BNapus_Darmor_BZH_scaffold_38p01510, C06p03430, A09p09460, C07p33680, A09p52340, C01p44270, C03p37760, C08p35020, C08p04660, A07p24940, C06p14450, A06p09540, A10p26740, A05p41780, C03p30450, A07p16520, C05p09520, BNapus_Darmor_BZH_scaffold_38p01220, C08p02400, C03p30510, C01p08250, A08p27570, A02p38240, C02p62520,
A02p44250, A08p24210, C09p12800, A01p30160, A05p01700, C03p33900, C03p30310, A08p36330, A09p52350, A09p52360, A07p00380, A09p53650, C04p14430, C08p35050, C01p32010, C03p50640, A02p25510, A03p22730, A07p15970, C09p11140, A06p46120, A09p25790, C08p29800, A05p01530, C09p34450,
A07p08490, C09p37740, C09p65890, A09p64680, A08p28960, A10p01610, A06p07910, C09p00370, C07p58070, C07p61440, C06p23390, A08p22680, C09p06010, A07p16430, C07p58100, C05p54320, C04p16610, C04p31230, A04p01930, A03p65330, C07p29430, C03p77110, A02p33040, A01p41380, C05p29040,
A07p20110, C04p12860, A09p68440, A01p10310, C02p47170, C07p28440, C05p24120, A03p10400, A03p41400, A09p49390, C02p33540, A03p25410, C02p35390, A07p22840, A03p29660, C09p09740, C07p05950, C07p41280, C01p07110, A10p15260, C04p01980, C05p00400, A03p60160, A04p17590, C09p12480,
A07p43350, A07p16710, A03p60200, A06p38900, A09p05510, C04p49930, A07p16820, C03p59550, A04p30280, C08p35090, C04p37930, A07p13790, C09p73060, C03p26980, C03p86160, C08p36430, C07p13230, A08p36110, A03p29650, A08p15280, A03p09250, C09p27770, A06p29890, C09p28330, A07p33820,
A04p05350, A08p10880, C09p32340, A08p27760, A03p28040, C08p02180, C03p70070, A03p07140, A02p29760, A10p32250, A03p29450, A06p16270, C07p23250, A09p64250, A09p47410, C06p27600, C03p79270, A09p40250, C09p42490, A08p28580, A02p06320, C07p03220, A07p28640, A02p22010, C04p05620,
A09p25340, C03p34900, A06p17890, A04p15640, C07p24440, A03p66000, A09p22170, A05p12680, C08p48500, C09p57480, A06p43570, C07p62490, C03p38940, C04p45620, C04p38040, A05p02080, A05p21540, A03p42040, C09p55650, C02p10250, A03p34550, C06p32250, A10p04450, C03p11940, C08p31760,
A01p07610, A06p37150, C02p64520, A09p26950, A08p17210, C03p26960, A09p49210, A09p02000, C08p02110, C03p34250, A07p28110, A03p29440, A02p42610, A03p22740, A10p04770, C04p32760, C08p29620, A07p25610, C09p42540, A10p00370, C07p21530, A10p10330, C03p26360, C08p21420, A06p31000,
C08p53020, C05p01600, A09p68420, C03p62920, A02p29730, A09p21700, A08p19150, C07p00800, A03p30260, C01p01550, A01p40320, BNapus_Darmor_BZH_scaffold_78p00330, A03p28340, A02p20350, C07p03210, A02p25680, A08p03260, A06p32920, C08p12190, A09p24210, C05p21340, C01p03710, A07p43410, C03p11670, A06p19320,
A09p09310, A07p14640, A04p12050, A05p18630, A07p15950, A03p31920, A01p38650, A04p05190, A05p35890, C03p89550, A10p01630, C01p30100, C06p31540, C09p13220, A03p00120
